One subsystem of 2126346.6 (emmamglass/ProbioticsAndWomensHealth), a genome-scale metabolic model of Peterkaempfera bronchialis: 20 reactions and 21 genes.
The model file names no subsystems; reactions are grouped by the subsystem or pathway that their identifiers have in BiGG, VMH, KEGG or MetaCyc, so a group may be only a fragment of its pathway.
Identifiers like stri:C7M71_006600 are KEGG genes, often of other species, which seem to stand in for this genome's matching genes.

1. L Tyrosine Carboxy Lyase Tyramine Forming, EC 4.1.1.25, 4.1.1.28
   H+ + L-Tyrosine → Tyramine + CO2  (cytosol)
   Genes: stri:C7M71_006600 or stri:C7M71_002030 or stri:C7M71_029515

2. Tyramine:oxygen oxidoreductase(deaminating)(flavin-containing), EC 1.4.3.21, 1.4.3.4, 1.4.3.6
   H2O + O2 + Tyramine → 4-Hydroxyphenylacetaldehyde + NH3 + H2O2  (cytosol)
   Genes: stri:C7M71_026585 or stri:C7M71_009830

3. 4-Hydroxyphenylethanol:NAD+ oxidoreductase, EC 1.1.1.1, 1.1.1.90
   NADH + H+ + 4-Hydroxyphenylacetaldehyde ⇌ Tyrosol + NAD  (cytosol)
   Genes: stri:C7M71_008805

4. Homogentisate 1,2-dioxygenase, EC 1.13.11.5
   Homogentisate + O2 → 4-Maleylacetoacetate + H+  (cytosol)
   Genes: stri:C7M71_003810

5. 5,6-Dihydroxyindole:oxygen oxidoreductase, EC 1.14.18.1
   2 DHI + O2 → 2 Indole-5,6-quinone + 2 H2O  (cytosol)
   Genes: stri:C7M71_020425 or mdx:BTO20_18015

6. L-Tyrosine:oxygen oxidoreductase, EC 1.14.18.1
   O2 + 2 H+ + L-Tyrosine → H2O + L-Dopa  (cytosol)
   Genes: stri:C7M71_020425 or mdx:BTO20_18015

7. 3,4-Dihydroxy-L-Phenylalanine Carboxy-Lyase, EC 4.1.1.25, 4.1.1.28
   L-Dopa + H+ → Dopamine + CO2  (cytosol)
   Genes: stri:C7M71_006600 or stri:C7M71_002030 or stri:C7M71_029515

8. 4-(2-Aminoethyl)-1,2-benzenediol:oxygen, EC 1.4.3.21, 1.4.3.4, 1.4.3.6
   H2O + O2 + Dopamine → Protocatechuatealdehyde + NH3 + H2O2  (cytosol)
   Genes: stri:C7M71_026585 or stri:C7M71_009830

9. 3,4-Dihydroxy-L-Phenylalanine:Oxygen 4,5-Oxidoreductase (Recyclizing), EC 1.13.11.-, 1.13.11.29
   O2 + L-Dopa → 4-(L-Alanin-3-yl)-2-hydroxy-cis,cis-muconate 6-semialdehyde + H+  (cytosol)
   Genes: stri:C7M71_005445

10. L-Tyrosine,L-dopa:oxygen oxidoreductase, EC 1.10.3.1, 1.14.18.1
   O2 + L-Tyrosine → Dopaquinone + H2O  (cytosol)
   Genes: stri:C7M71_020425 or mdx:BTO20_18015

11. 4-Fumarylacetoacetate fumarylhydrola, EC 3.7.1.2
   Fumarylacetoacetate + H2O → H+ + Fumarate + Acetoacetate  (cytosol)
   Genes: stri:C7M71_003815

12. 3-Maleylpyruvate cis-trans-isomerase, EC 5.2.1.2, 5.2.1.4
   Maleylpyruvate ⇌ 3-Fumarylpyruvate  (cytosol)
   Genes: stri:C7M71_023390

13. 5-Oxopent-3-ene-1,2,5-tricarboxylate carboxy-lyase, EC 4.1.1.68
   5-Carboxy-2-oxohept-3-enedioate + H+ → 2-Hydroxyhepta-2,4-dienedioate + CO2  (cytosol)
   Genes: sti:Sthe_2803 or say:TPY_2464

14. rxn02885, EC 5.3.2.M1, 5.3.3.-
   2-Oxohept-3-enedioate ⇌ 2-Hydroxyhepta-2,4-dienedioate  (cytosol)
   Genes: sti:Sthe_2803 or say:TPY_2464

15. Adrenaline Oxidase, EC 1.4.3.4
   L-Adrenaline + H2O + O2 → H2O2 + Methanamine + 3,4-Dihydroxymandelaldehyde  (cytosol)
   Genes: stri:C7M71_009830

16. 3,4-Dihydroxyphenylglycolaldehyde Reductase, EC 1.1.1.1
   3,4-Dihydroxymandelaldehyde + NADH + H+ ⇌ 3,4-Dihydroxyphenylethyleneglycol + NAD  (cytosol)
   Genes: ape:APE_1557.1 or rha:RHA1_ro11170 or stri:C7M71_018165 or stri:C7M71_003940 or hpel:HZS54_15060 or ret:RHE_CH00460 or sma:SAVERM_1357

17. Normetanephrine Oxidase, EC 1.4.3.4
   L-Normetanephrine + H2O + O2 → 3-Methoxy-4-hydroxyphenylglycolaldehyde + NH3 + H2O2  (cytosol)
   Genes: stri:C7M71_009830

18. Metanephrine Oxidase, EC 1.4.3.4
   L-Metanephrine + H2O + O2 → H2O2 + Methanamine + 3-Methoxy-4-hydroxyphenylglycolaldehyde  (cytosol)
   Genes: stri:C7M71_009830

19. 3-Methoxytyramine:Oxygen Oxidoreductase (Deaminating) (Copper-Containing), EC 1.4.3.4
   3-Methoxytyramine + H2O + O2 → 3-Methoxy-4-hydroxyphenylacetaldehyde + NH3 + H2O2  (cytosol)
   Genes: stri:C7M71_009830

20. Noradrenaline Oxidase, EC 1.4.3.4
   Arterenol + H2O + O2 → NH3 + H2O2 + 3,4-Dihydroxymandelaldehyde  (cytosol)
   Genes: stri:C7M71_009830

Subsystem: Tyrosine metabolism